Pentose and glucuronate interconversions - Mycoplasma anserisalpingitidis
KEGG pathway mans00040
Organism: Mycoplasma anserisalpingitidis (Prokaryotes > Bacteria > Mycoplasmatota > Mycoplasma)
The steps and any description are KEGG's general ones. This genome's genes are matched to them by orthology.
Only part of this genome's gene assignments is listed here.
Class: Metabolism > Carbohydrate metabolism

Reactions:
  D-Glucose 1-phosphate => UDP-glucose. UTP + D-Glucose 1-phosphate <=> Diphosphate + UDP-glucose (R00289, EC 2.7.7.9). Catalysed by UTP--glucose-1-phosphate uridylyltransferase: FRW55_03445.
